MapMan bin: RNA processing > RNA modification > tRNA-derived fragment biogenesis
Species: Asparagus officinalis
Database: MapMan bin assignment (PLAZA 5.0)
Identifier: 16.5.11
Parent bin: RNA processing > RNA modification
Child terms with annotated genes: RNA processing > RNA modification > tRNA-derived fragment biogenesis > T2-type RNase (RNS) (4)

RNA processing > RNA modification > tRNA-derived fragment biogenesis > T2-type RNase (RNS) (4):
evm.TU.AsparagusV1_03.27.V1.1, evm.TU.AsparagusV1_03.28.V1.1, evm.TU.AsparagusV1_04.1881.V1.1, evm.TU.AsparagusV1_08.2437.V1.1
